Organism: Drosophila sechellia. Proteins placed by automatic annotation (unreviewed entries).

Other members. Genes: Dsec\GM10446 (Dsec_GM10446, B4I4Y8)

Pathway: FMN biosynthesis (cofactor biosynthesis) in Drosophila sechellia.
